L-valine degradation in Sphingomonas montanisoli

Class: Amino-acid degradation. Proteins placed by automatic annotation (unreviewed entries).

Member: 3-hydroxyisobutyrate dehydrogenase (EC 1.1.1.31). Genes: mmsB (FYJ91_01245, A0A5D9CD95)
  3-hydroxy-2-methylpropanoate + NAD(+) = 2-methyl-3-oxopropanoate + NADH + H(+) [RHEA:17681]
